RNA biosynthesis > transcriptional regulation > transcription factor (BBR/BPC)
Lolium perenne, MapMan bin assignment (PLAZA 5.0)

Identifier: 15.5.32
Parent bin: RNA biosynthesis > transcriptional regulation

Genes assigned to this bin (2):
- V3.Lp_chr4_0G23706
- V3.Lp_chr7_0.1G518
